Sphingolipid metabolism in Ramularia collo-cygni

Class: Lipid metabolism. Proteins placed by automatic annotation (unreviewed entries).

Member: sphingolipid 4-desaturase (EC 1.14.19.17). Genes: RCC_06181 (A0A2D3USJ9)
  an N-acylsphinganine + 2 Fe(II)-[cytochrome b5] + O2 + 2 H(+) = an N-acylsphing-4-enine + 2 Fe(III)-[cytochrome b5] + 2 H2O [RHEA:46544]
Other members. Genes: RCC_00072 (A0A2D3URK3), RCC_01437 (A0A2D3UWV8), RCC_07723 (A0A2D3VDI0)
